Pathway: Circadian rhythm - Crocuta crocuta (spotted hyena)
KEGG pathway ccru04710
Organism: Crocuta crocuta (spotted hyena) (Eukaryotes > Animals > Mammals > Carnivora)
Projected from a reference pathway through KEGG orthologs, so not all of it need apply to this organism.
Only part of this genome's gene assignments is listed here.
Class: Organismal Systems > Environmental adaptation

Circadian rhythm is an internal biological clock, which enables to sustain an approximately 24-hour rhythm in the absence of environmental cues. In mammals, the circadian clock mechanism consists of cell-autonomous transcription-translation feedback loops that drive rhythmic, 24-hour expression patterns of core clock components. The first negative feedback loop is a rhythmic transcription of period genes (PER1, PER2, and PER3) and chryptochrome genes (CRY1 and CRY2). PER and CRY proteins form a heterodimer, which acts on the CLOCK/BMAL1 heterodimer to repress its own transcription. PER and CRY proteins are phosphorylated by casein kinase epsilon (CKIepsilon), which leads to degradation and restarting of the cycle. The second loop is a positive feedback loop driven by the CLOCK/BMAL1 heterodimer, which initiates transcription of target genes containing E-box cis-regulatory enhancer sequences.

[Interactions and regulation (reference wiring, genes placed by orthology)]
* RORB/RORC is linked to NFIL3, BMAL1 and CRY1/CRY2 (relation type not given).
* CREB1 is linked to PER1 (relation type not given).
* NR1D1/NR1D2 is linked to NFIL3, BMAL1 and CRY1/CRY2 (relation type not given).
* NFIL3 is linked to RORB/RORC, NR1D1/NR1D2 and PER1 (relation type not given).
* BHLHE40/BHLHE41 is linked to BMAL1 (relation type not given).
* DBP is linked to RORB/RORC, NR1D1/NR1D2 and PER1 (relation type not given).
* The complex of CRY1/CRY2 + CSNK1D is linked to the complex of BMAL1 + NPAS2 (relation type not given).
* The complex of BMAL1 + NPAS2 is linked to CRY1/CRY2, PER1, BHLHE40/BHLHE41, DBP and NR1D1/NR1D2 (relation type not given).
* CSNK1D is linked to PER1 (relation type not given).
* The complex of RBX1 group (RBX1, CUL1, SKP1, 144238406 [RBX1]) + BTRC/FBXW11 is linked to PER1 (relation type not given).
* The complex of RBX1 group + 144235379 [FBXL21] is linked to CRY1/CRY2 (relation type not given).
* 144235379 [FBXL21] is linked to FBXL3 (relation type not given).
* The complex of RBX1 group + FBXL3 is linked to CRY1/CRY2 (relation type not given).
* PRKAA2 group (PRKAA2, PRKAA1, PRKAB1, PRKAB2, PRKAG3, PRKAG1, PRKAG2) is linked to CRY1/CRY2 (relation type not given).

[Genes]
* CRY1 (144229916): cryptochrome [K02295]
* CRY2 (144234175): cryptochrome [K02295]
* BMAL1 (144229166): aryl hydrocarbon receptor nuclear translocator-like protein 1 [K02296]
* SKP1 (144235193): S-phase kinase-associated protein 1 [K03094]
* CUL1 (144242985): cullin 1 [K03347]
* BTRC (144218448): F-box and WD-40 domain protein 1/11 [K03362]
* FBXW11 (144225997): F-box and WD-40 domain protein 1/11 [K03362]
* NR1D1 (144244123): nuclear receptor subfamily 1 group D member 1 [K03728]
* BHLHE40 (144231302): class B basic helix-loop-helix protein 2 [K03729]
* BHLHE41 (144240203): class B basic helix-loop-helix protein 3 [K03730]
* RBX1 (144226486): E3 ubiquitin-protein ligase RBX1 [K03868; EC 2.3.2.32]
* 144238406: E3 ubiquitin-protein ligase RBX1 [K03868; EC 2.3.2.32]
* CREB1 (144237512): cyclic AMP-responsive element-binding protein 1 [K05870]
* PRKAA2 (144228845): 5'-AMP-activated protein kinase, catalytic alpha subunit [K07198; EC 2.7.11.31]
* PRKAA1 (144231065): 5'-AMP-activated protein kinase, catalytic alpha subunit [K07198; EC 2.7.11.31]
* PRKAB1 (144233189): 5'-AMP-activated protein kinase, regulatory beta subunit [K07199]
* PRKAB2 (144236832): 5'-AMP-activated protein kinase, regulatory beta subunit [K07199]
* PRKAG3 (144218629): 5'-AMP-activated protein kinase, regulatory gamma subunit [K07200]
* PRKAG1 (144222724): 5'-AMP-activated protein kinase, regulatory gamma subunit [K07200]
* PRKAG2 (144229527): 5'-AMP-activated protein kinase, regulatory gamma subunit [K07200]
* NR1D2 (144228809): nuclear receptor subfamily 1 group D member 2 [K08531]
* RORB (144227681): RAR-related orphan receptor beta [K08533]
* RORC (144238734): RAR-related orphan receptor gamma [K08534]
* CSNK1D (144224726): casein kinase 1, delta [K08959; EC 2.7.11.1]
* NPAS2 (144219362): neuronal PAS domain-containing protein 2 [K09026]
* DBP (144217474): albumin D box-binding protein [K09056]
* NFIL3 (144227732): nuclear factor, interleukin 3 regulated [K09059]
* FBXL3 (144219955): F-box and leucine-rich repeat protein 3 [K10269]
* 144235379: F-box and leucine-rich repeat protein 21 [K10287]
* PER1 (144217196): period circadian protein 1 [K21944]
